EMBL GEMs Verrucosispora maris AB 18 032: Murein Biosynthesis
Organism: Verrucosispora maris AB 18 032
10 reactions and 5 genes.
The model file names no subsystems; reactions are grouped by the subsystem or pathway that their identifiers have in BiGG, VMH, KEGG or MetaCyc, so a group may be only a fragment of its pathway.

1. Murein D,D-carboxypeptidase (murein5p3p) (periplasm), EC 3.4.16.4
   H2O + Two linked disacharide pentapeptide and tripeptide murein units (uncrosslinked, middle of chain) => D-Alanine + Two linked disacharide tetrapeptide and tripeptide murein units (uncrosslinked, middle of chain)  (periplasm)
   Genes: WP_081476213.1

2. Murein polymerizing transglycosylase
   2 Undecaprenyl-diphospho-N-acetylmuramoyl-(N-acetylglucosamine)-L-ala-D-glu-meso-2,6-diaminopimeloyl-D-ala-D-ala [cytosol] => 2 H+ [cytosol] + 2 Undecaprenyl diphosphate [cytosol] + Two linked disacharide pentapeptide murein units (uncrosslinked, middle of chain) [periplasm]
   Genes: WP_013730765.1 or WP_013736325.1 or WP_081476223.1 or (WP_013736325.1 and WP_013736588.1)

3. Murein crosslinking transpeptidase 1A:(A2pm->D-ala) (periplasm)
   Two linked disacharide pentapeptide murein units (uncrosslinked, middle of chain) => D-Alanine + Two disacharide linked murein units, pentapeptide crosslinked tetrapeptide (A2pm->D-ala) (middle of chain)  (periplasm)
   Genes: WP_013730765.1 or WP_013736325.1

4. Murein D,D-carboxypeptidase (murein5px4p) (periplasm), EC 3.4.16.4
   H2O + Two disacharide linked murein units, pentapeptide crosslinked tetrapeptide (A2pm->D-ala) (middle of chain) => D-Alanine + Two disacharide linked murein units, tetrapeptide corsslinked tetrapeptide (A2pm->D-ala) (middle of chain)  (periplasm)
   Genes: WP_081476213.1

5. Murein crosslinking transpeptidase 1B:(A2pm->A2pm) (periplasm)
   Two linked disacharide pentapeptide murein units (uncrosslinked, middle of chain) => D-Alanyl-D-alanine + Two disacharide linked murein units, pentapeptide corsslinked tripeptide (A2pm->A2pm) (middle of chain)  (periplasm)
   Genes: WP_013730765.1 or WP_013736325.1

6. Murein D,D-carboxypeptidase (murein5p5p) (periplasm), EC 3.4.16.4
   H2O + Two linked disacharide pentapeptide murein units (uncrosslinked, middle of chain) => D-Alanine + Two linked disacharide pentapeptide and tetrapeptide murein units (uncrosslinked, middle of chain)  (periplasm)
   Genes: WP_081476213.1

7. Murein D,D-carboxypeptidase (murein5p4p) (periplasm), EC 3.4.16.4
   H2O + Two linked disacharide pentapeptide and tetrapeptide murein units (uncrosslinked, middle of chain) => D-Alanine + Two linked disacharide tetrapeptide murein units (uncrosslinked, middle of chain)  (periplasm)
   Genes: WP_081476213.1

8. Murein polymerizing transglycosylase 2 (three linked units)
   Undecaprenyl-diphospho-N-acetylmuramoyl-(N-acetylglucosamine)-L-ala-D-glu-meso-2,6-diaminopimeloyl-D-ala-D-ala [cytosol] + Two linked disacharide pentapeptide murein units (uncrosslinked, middle of chain) [periplasm] => H+ [cytosol] + Undecaprenyl diphosphate [cytosol] + Three linked disacharide pentapeptide murein units (uncrosslinked, middle of chain) [periplasm]
   Genes: WP_013736325.1 or (WP_013736325.1 and WP_013736588.1)

9. Murein crosslinking transpeptidase 1A:(A2pm->D-ala) (periplasm)
   Three linked disacharide pentapeptide murein units (uncrosslinked, middle of chain) => 2 D-Alanine + Three disacharide linked murein units (pentapeptide crosslinked tetrapeptide (A2pm->D-ala) tetrapeptide corsslinked tetrapeptide (A2pm->D-ala)) (middle of chain)  (periplasm)
   Genes: WP_013730765.1 or WP_013736325.1

10. Murein D,D-carboxypeptidase (murein5px4px4p) (periplasm), EC 3.4.16.4
   H2O + Three disacharide linked murein units (pentapeptide crosslinked tetrapeptide (A2pm->D-ala) tetrapeptide corsslinked tetrapeptide (A2pm->D-ala)) (middle of chain) => D-Alanine + Three disacharide linked murein units (tetrapeptide crosslinked tetrapeptide (A2pm->D-ala) & tetrapeptide corsslinked tetrapeptide (A2pm->D-ala)) (middle of chain)  (periplasm)
   Genes: WP_081476213.1